IMP biosynthesis via salvage pathway in Alishewanella aestuarii B11

Class: Purine metabolism. Proteins placed by automatic annotation (unreviewed entries).

Sub-pathway: IMP from inosine
Step 1 of 1: inosine kinase (EC 2.7.1.73). Genes: gsk (AEST_08100, J2II85)
  guanosine + ATP = GMP + ADP + H(+) [RHEA:27710]
  inosine + ATP = IMP + ADP + H(+) [RHEA:21140]
